Dimethylallyl diphosphate biosynthesis in Dicaeum eximium

Class: Isoprenoid biosynthesis. Proteins placed by automatic annotation (unreviewed entries).

Sub-pathway: dimethylallyl diphosphate from isopentenyl diphosphate
Step 1 of 1: isopentenyl-diphosphate Delta-isomerase (EC 5.3.3.2). Genes: Idi1 (DICEXI_R08616, A0A7K9KLL1)
  isopentenyl diphosphate = dimethylallyl diphosphate [RHEA:23284]
